One subsystem of phaeogem Hapterophycus canaliculatus MALE, a genome-scale metabolic model of Hapterophycus canaliculatus: 8 reactions and 32 genes.

reaction | equation | compartment | EC | gene rule | PMID
ATP: 4-(Cytidine 5'-diphospho)-2-C-methyl-D-erythritol | 4-(cytidine 5'-diphospho)-2-C-methyl-D-erythritol + ATP => H+ + 2-phospho-4-(cytidine 5'-diphospho)-2-C-methyl-D-erythritol + ADP | cytosol | - | H_canaliculatus_M_contigs12943_1_1 | -
2-Phospho-4-(cytidine 5'-diphospho)-2-C-methyl-D-erythritol | 2-phospho-4-(cytidine 5'-diphospho)-2-C-methyl-D-erythritol => 2-C-methyl-D-erythritol-2,4-cyclodiphosphate + CMP | cytosol | - | H_canaliculatus_M_contigs14791_1_1 | -
RXN-15878 | 2-C-methyl-D-erythritol-2,4-cyclodiphosphate + a reduced flavodoxin => (E)-4-hydroxy-3-methylbut-2-en-1-yl diphosphate + an oxidized flavodoxin + H2O + H+ | cytosol | - | (H_canaliculatus_M_contigs869_6_1) or (H_canaliculatus_M_contigs34586_1_1 and H_canaliculatus_M_contigs41930_1_1) or (H_canaliculatus_M_contigs869_6_1 and H_canaliculatus_M_contigs35045_1_1 and H_canaliculatus_M_contigs41930_1_1 and H_canaliculatus_M_contigs34586_1_1) or (H_canaliculatus_M_contigs41930_1_1 and H_canaliculatus_M_contigs45044_1_1 and H_canaliculatus_M_contigs869_6_1 and H_canaliculatus_M_contigs34586_1_1 and H_canaliculatus_M_contigs35045_1_1) or (H_canaliculatus_M_contigs35045_1_1 and H_canaliculatus_M_contigs34586_1_1 and H_canaliculatus_M_contigs41930_1_1) | -
isopentenyl-diphosphate:NAD(P)+ oxidoreductase | (E)-4-hydroxy-3-methylbut-2-en-1-yl diphosphate + 2 a reduced ferredoxin [iron-sulfur] cluster + 2 H+ => 3-methylbut-3-en-1-yl diphosphate + 2 an oxidized ferredoxin [iron-sulfur] cluster + H2O | cytosol | - | (H_canaliculatus_M_contigs11233_1_3 and H_canaliculatus_M_contigs75471_1_1) or (H_canaliculatus_M_contigs65631_1_1 and H_canaliculatus_M_contigs54271_1_1) or (H_canaliculatus_M_contigs11233_1_3) or (H_canaliculatus_M_contigs25206_1_1) or (H_canaliculatus_M_contigs54271_1_1) or (H_canaliculatus_M_contigs75471_1_1) | -
Isopentenyl-diphosphate delta3-delta2-isomerase | 3-methylbut-3-en-1-yl diphosphate <=> prenyl diphosphate | cytosol | - | (H_canaliculatus_M_contigs64_1_2 and H_canaliculatus_M_contigs17940_1_1 and H_canaliculatus_M_contigs2653_4_1) or (H_canaliculatus_M_contigs19261_1_1) or (H_canaliculatus_M_contigs17940_1_1 and H_canaliculatus_M_contigs2653_4_1) or (H_canaliculatus_M_contigs47745_1_1) or (H_canaliculatus_M_contigs22885_1_1) or (H_canaliculatus_M_contigs10433_1_1) or (H_canaliculatus_M_contigs47745_1_1 and H_canaliculatus_M_contigs47105_1_1 and H_canaliculatus_M_contigs19261_1_1) or (H_canaliculatus_M_contigs47745_1_1 and H_canaliculatus_M_contigs19261_1_1) or (H_canaliculatus_M_contigs2653_4_1) or (H_canaliculatus_M_contigs47105_1_1) | -
dimethyallyl diphosphate:NADP+ oxidoreductase | (E)-4-hydroxy-3-methylbut-2-en-1-yl diphosphate + 2 a reduced ferredoxin [iron-sulfur] cluster + 2 H+ => prenyl diphosphate + 2 an oxidized ferredoxin [iron-sulfur] cluster + H2O | cytosol | - | (H_canaliculatus_M_contigs11233_1_3 and H_canaliculatus_M_contigs75471_1_1) or (H_canaliculatus_M_contigs65631_1_1 and H_canaliculatus_M_contigs54271_1_1) or (H_canaliculatus_M_contigs11233_1_3) or (H_canaliculatus_M_contigs75471_1_1) or (H_canaliculatus_M_contigs54271_1_1) or (H_canaliculatus_M_contigs25206_1_1) | -
1-Deoxy-D-xylulose-5-phosphate isomeroreductase | 2-C-methyl-D-erythritol 4-phosphate + NADP+ <=> 1-deoxy-D-xylulose 5-phosphate + NADPH + H+ | cytosol | - | H_canaliculatus_M_contigs726_2_1 | -
1-Deoxy-D-xylulose-5-phosphate pyruvate-lyase (carboxylating) | H+ + pyruvate + D-glyceraldehyde 3-phosphate => 1-deoxy-D-xylulose 5-phosphate + CO2 | cytosol | - | (H_canaliculatus_M_contigs12878_2_1 and H_canaliculatus_M_contigs28545_1_1) or (H_canaliculatus_M_contigs36483_1_1 and H_canaliculatus_M_contigs68181_1_1) or (H_canaliculatus_M_contigs44046_2_1 and H_canaliculatus_M_contigs36483_1_1 and H_canaliculatus_M_contigs68181_1_1 and H_canaliculatus_M_contigs6529_1_1 and H_canaliculatus_M_contigs11878_2_1 and H_canaliculatus_M_contigs70999_1_1 and H_canaliculatus_M_contigs50963_1_1) or (H_canaliculatus_M_contigs36483_1_1 and H_canaliculatus_M_contigs68181_1_1 and H_canaliculatus_M_contigs50963_1_1) or (H_canaliculatus_M_contigs70999_1_1 and H_canaliculatus_M_contigs11878_2_1) or (H_canaliculatus_M_contigs3504_1_3) or (H_canaliculatus_M_contigs6529_1_1) or (H_canaliculatus_M_contigs12878_2_1 and H_canaliculatus_M_contigs20303_1_2 and H_canaliculatus_M_contigs28545_1_1) or (H_canaliculatus_M_contigs50963_1_1) or (H_canaliculatus_M_contigs12878_2_1) | -

Subsystem: methylerythritol phosphate pathway I